Organism: Calamus simplicifolius
Source: MapMan bin assignment (PLAZA 5.0)

Genes assigned to this bin (2):
- CALSI_Maker00003690
- CALSI_Maker00039925

MapMan bin: RNA biosynthesis > transcriptional regulation > transcription factor (LFY)
Identifier: 15.5.38
Parent bin: RNA biosynthesis > transcriptional regulation
